A KEGG organism pathway
Organism: Thermodesulfomicrobium sp. WS (Prokaryotes > Bacteria > Thermodesulfobacteriota > Thermodesulfomicrobium)
Genes are placed on KEGG's reference pathway by orthology. The organism may not use every step.

Reactions
L-Glutamate <=> Ammonia + 2-Oxoglutarate. L-Glutamate + NADP+ + H2O <=> 2-Oxoglutarate + Ammonia + NADPH + H+ (R00248, EC 1.4.1.13). Catalysed by glutamate synthase (NADPH) large chain: gltS (TDMWS_13470), TDMWS_18350; glutamate synthase (NADPH) small chain: gltA_1 (TDMWS_03100), TDMWS_16960.
L-Glutamine + 2-Oxoglutarate => L-Glutamate. 2 L-Glutamate + NADP+ <=> L-Glutamine + 2-Oxoglutarate + NADPH + H+ (R00114, EC 1.4.1.13). Catalysed by glutamate synthase (NADPH) large chain: gltS, TDMWS_18350; glutamate synthase (NADPH) small chain: gltA_1, TDMWS_16960.
L-Glutamate => L-Glutamine. ATP + L-Glutamate + Ammonia <=> ADP + Orthophosphate + L-Glutamine (R00253, EC 6.3.1.2). Catalysed by glutamine synthetase: glnA (TDMWS_00300), glnN (TDMWS_14800).
L-Glutamine => Ammonia + L-Glutamate. L-Glutamine + H2O <=> L-Glutamate + Ammonia (R00256, EC 3.5.1.2, 6.3.5.5). Catalysed by carbamoyl-phosphate synthase large subunit: carB (TDMWS_18670); carbamoyl-phosphate synthase small subunit: carA (TDMWS_16940); phosphoribosylformylglycinamidine synthase subunit PurQ / glutaminase: purQ (TDMWS_16240).
L-Glutamine => Carbamoyl phosphate. 2 ATP + L-Glutamine + HCO3- + H2O <=> 2 ADP + Orthophosphate + L-Glutamate + Carbamoyl phosphate (R00575, EC 6.3.5.5). Catalysed by carbamoyl-phosphate synthase large subunit: carB; carbamoyl-phosphate synthase small subunit: carA.
L-Glutamine => D-Glucosamine 6-phosphate. L-Glutamine + D-Fructose 6-phosphate <=> L-Glutamate + D-Glucosamine 6-phosphate (R00768, EC 2.6.1.16). Catalysed by glutamine---fructose-6-phosphate transaminase (isomerizing): glmS (TDMWS_04410).
L-Glutamine => 5-Phosphoribosylamine. 5-Phosphoribosylamine + Diphosphate + L-Glutamate <=> L-Glutamine + 5-Phospho-alpha-D-ribose 1-diphosphate + H2O (R01072, EC 2.4.2.14). Catalysed by amidophosphoribosyltransferase: purF (TDMWS_18680).
(S)-1-Pyrroline-5-carboxylate <=> L-Glutamate. (S)-1-Pyrroline-5-carboxylate + NAD+ + 2 H2O <=> L-Glutamate + NADH + H+ (R00707, EC 1.2.1.88). Catalysed by RHH-type transcriptional regulator, proline utilization regulon repressor / proline dehydrogenase / delta 1-pyrroline-5-carboxylate dehydrogenase: putA (TDMWS_04890).
(S)-1-Pyrroline-5-carboxylate <=> L-Glutamate. (S)-1-Pyrroline-5-carboxylate + NADP+ + 2 H2O <=> L-Glutamate + NADPH + H+ (R00708, EC 1.2.1.88). Catalysed by RHH-type transcriptional regulator, proline utilization regulon repressor / proline dehydrogenase / delta 1-pyrroline-5-carboxylate dehydrogenase: putA.
Pyruvate => L-Alanine. L-Alanine + NAD+ + H2O <=> Pyruvate + Ammonia + NADH + H+ (R00396, EC 1.4.1.1). Catalysed by alanine dehydrogenase: ald (TDMWS_03560).
L-Aspartate <=> Oxaloacetate. L-Aspartate + 2-Oxoglutarate <=> Oxaloacetate + L-Glutamate (R00355, EC 2.6.1.1). Catalysed by aspartate aminotransferase: aspB (TDMWS_06550); aspartate aminotransferase: TDMWS_01250.
L-Aspartate => Oxaloacetate. L-Aspartate + H2O + Oxygen <=> Oxaloacetate + Ammonia + Hydrogen peroxide (R00357, EC 1.4.3.16). Catalysed by L-aspartate oxidase: nadB (TDMWS_15120).
L-Asparagine => L-Aspartate. L-Asparagine + H2O <=> L-Aspartate + Ammonia (R00485, EC 3.5.1.1). Catalysed by L-asparaginase: ansA (TDMWS_19950).
L-Aspartate => Fumarate. L-Aspartate <=> Fumarate + Ammonia (R00490, EC 4.3.1.1). Catalysed by aspartate ammonia-lyase: aspA (TDMWS_19680).
L-Aspartate => N6-(1,2-Dicarboxyethyl)-AMP. GTP + IMP + L-Aspartate <=> GDP + Orthophosphate + N6-(1,2-Dicarboxyethyl)-AMP (R01135, EC 6.3.4.4). Catalysed by adenylosuccinate synthase: purA (TDMWS_06240).
N6-(1,2-Dicarboxyethyl)-AMP => Fumarate. N6-(1,2-Dicarboxyethyl)-AMP <=> Fumarate + AMP (R01083, EC 4.3.2.2). Catalysed by adenylosuccinate lyase: purB (TDMWS_06020).
L-Aspartate => N-Carbamoyl-L-aspartate. Carbamoyl phosphate + L-Aspartate <=> Orthophosphate + N-Carbamoyl-L-aspartate (R01397, EC 2.1.3.2). Catalysed by aspartate carbamoyltransferase catalytic subunit: pyrB (TDMWS_05820).
L-Aspartate => N-(L-Arginino)succinate. ATP + L-Citrulline + L-Aspartate <=> AMP + Diphosphate + N-(L-Arginino)succinate (R01954, EC 6.3.4.5). Catalysed by argininosuccinate synthase: argG (TDMWS_17300).
N-(L-Arginino)succinate => Fumarate. N-(L-Arginino)succinate <=> Fumarate + L-Arginine (R01086, EC 4.3.2.1). Catalysed by argininosuccinate lyase: argH (TDMWS_17290).

Compounds on the reference map, across all species
Ammonia; Pyruvate; L-Glutamate; 2-Oxoglutarate; Oxaloacetate; L-Alanine; Succinate; L-Aspartate; L-Glutamine; Fumarate; L-Asparagine; Citrate; Carbamoyl phosphate; Succinate semialdehyde; 4-Aminobutanoate; D-Glucosamine 6-phosphate; D-Aspartate; N-Carbamoyl-L-aspartate; 2-Oxoglutaramate; N-Acetyl-L-aspartate; 2-Oxosuccinamate; 5-Phosphoribosylamine; N-(L-Arginino)succinate; N6-(1,2-Dicarboxyethyl)-AMP; (S)-1-Pyrroline-5-carboxylate; N-Acetylaspartylglutamate; beta-Citryl-L-glutamate; N-Acetylaspartylglutamylglutamate

This pathway is Alanine, aspartate and glutamate metabolism - Thermodesulfomicrobium sp. WS.
KEGG pathway thew00250
Class: Metabolism > Amino acid metabolism

Related pathways
Glycolysis / Gluconeogenesis; Citrate cycle (TCA cycle); Arginine biosynthesis; Purine metabolism; Pyrimidine metabolism; Glycine, serine and threonine metabolism; Monobactam biosynthesis; Lysine biosynthesis; Arginine and proline metabolism; Histidine metabolism; beta-Alanine metabolism; Cyanoamino acid metabolism; D-Amino acid metabolism; Glutathione metabolism; Amino sugar and nucleotide sugar metabolism; Pyruvate metabolism; Glyoxylate and dicarboxylate metabolism; Butanoate metabolism; C5-Branched dibasic acid metabolism; Nicotinate and nicotinamide metabolism; Pantothenate and CoA biosynthesis; Porphyrin metabolism; Nitrogen metabolism
